Pathway: Biotin metabolism - Citrobacter pasteurii
KEGG pathway cpar00780
Organism: Citrobacter pasteurii (Prokaryotes > Bacteria > Enterobacteria > Citrobacter)
Genes are placed on KEGG's reference pathway by orthology. The organism may not use every step.
Class: Metabolism > Metabolism of cofactors and vitamins

[Pimeloyl-ACP biosynthesis, BioC-BioH pathway, malonyl-ACP => pimeloyl-ACP (module M00572, complete in this genome)]
Step 1: Malonyl-[acyl-carrier protein] => Malonyl-[acp] methyl ester. S-Adenosyl-L-methionine + Malonyl-[acyl-carrier protein] <=> S-Adenosyl-L-homocysteine + Malonyl-[acp] methyl ester (R09543, EC 2.1.1.197). Catalysed by malonyl-CoA O-methyltransferase: CUC49_03675.
Step 2: Malonyl-[acp] methyl ester => 3-Ketoglutaryl-[acp] methyl ester. Malonyl-[acp] methyl ester + Malonyl-[acyl-carrier protein] <=> 3-Ketoglutaryl-[acp] methyl ester + CO2 + Acyl-carrier protein (R10115, EC 2.3.1.179, 2.3.1.41). Catalysed by 3-oxoacyl-[acyl-carrier-protein] synthase I: CUC49_12135, CUC49_17960; 3-oxoacyl-[acyl-carrier-protein] synthase II: CUC49_10695, CUC49_17975.
Step 3: 3-Ketoglutaryl-[acp] methyl ester => 3-Hydroxyglutaryl-[acp] methyl ester. 3-Ketoglutaryl-[acp] methyl ester + NADPH + H+ <=> 3-Hydroxyglutaryl-[acp] methyl ester + NADP+ (R10116, EC 1.1.1.100). Catalysed by 3-oxoacyl-[acyl-carrier protein] reductase: CUC49_10705, CUC49_17970.
Step 4: 3-Hydroxyglutaryl-[acp] methyl ester => Enoylglutaryl-[acp] methyl ester. 3-Hydroxyglutaryl-[acp] methyl ester <=> Enoylglutaryl-[acp] methyl ester + H2O (R10117, EC 4.2.1.59). Catalysed by 3-hydroxyacyl-[acyl-carrier-protein] dehydratase: fabZ (CUC49_00895).
Step 5: Enoylglutaryl-[acp] methyl ester => Glutaryl-[acp] methyl ester. Enoylglutaryl-[acp] methyl ester + NADPH + H+ <=> Glutaryl-[acp] methyl ester + NADP+ (R10118, EC 1.3.1.10). Catalysed by enoyl-[acyl-carrier protein] reductase I: CUC49_08775.
Step 6: Glutaryl-[acp] methyl ester => 3-Ketopimeloyl-[acp] methyl ester. Glutaryl-[acp] methyl ester + Malonyl-[acyl-carrier protein] <=> 3-Ketopimeloyl-[acp] methyl ester + CO2 + Acyl-carrier protein (R10119, EC 2.3.1.179, 2.3.1.41). Catalysed by 3-oxoacyl-[acyl-carrier-protein] synthase I: CUC49_12135, CUC49_17960; 3-oxoacyl-[acyl-carrier-protein] synthase II: CUC49_10695, CUC49_17975.
Step 7: 3-Ketopimeloyl-[acp] methyl ester => 3-Hydroxypimeloyl-[acp] methyl ester. 3-Ketopimeloyl-[acp] methyl ester + NADPH + H+ <=> 3-Hydroxypimeloyl-[acp] methyl ester + NADP+ (R10120, EC 1.1.1.100). Catalysed by 3-oxoacyl-[acyl-carrier protein] reductase: CUC49_10705, CUC49_17970.
Step 8: 3-Hydroxypimeloyl-[acp] methyl ester => Enoylpimeloyl-[acp] methyl ester. 3-Hydroxypimeloyl-[acp] methyl ester <=> Enoylpimeloyl-[acp] methyl ester + H2O (R10121, EC 4.2.1.59). Catalysed by 3-hydroxyacyl-[acyl-carrier-protein] dehydratase: fabZ.
Step 9: Enoylpimeloyl-[acp] methyl ester => Pimeloyl-[acyl-carrier protein] methyl ester. Enoylpimeloyl-[acp] methyl ester + NADPH + H+ <=> Pimeloyl-[acyl-carrier protein] methyl ester + NADP+ (R10122, EC 1.3.1.10). Catalysed by enoyl-[acyl-carrier protein] reductase I: CUC49_08775.
Step 10: Pimeloyl-[acyl-carrier protein] methyl ester => Pimeloyl-[acyl-carrier protein]. Pimeloyl-[acyl-carrier protein] methyl ester + H2O <=> Pimeloyl-[acyl-carrier protein] + Methanol (R09725, EC 3.1.1.85). Catalysed by pimeloyl-[acyl-carrier protein] methyl ester esterase: CUC49_17595.

[Biotin biosynthesis, pimeloyl-ACP/CoA => biotin (module M00123, complete in this genome)]
Step 1: Pimeloyl-[acyl-carrier protein] => 8-Amino-7-oxononanoate. Pimeloyl-[acyl-carrier protein] + L-Alanine <=> 8-Amino-7-oxononanoate + Acyl-carrier protein + CO2 (R10124, EC 2.3.1.47). Catalysed by 8-amino-7-oxononanoate synthase: bioF (CUC49_03670).
Step 2: New starting compound: Pimeloyl-CoA => 8-Amino-7-oxononanoate. Pimeloyl-CoA + L-Alanine <=> 8-Amino-7-oxononanoate + CoA + CO2 (R03210, EC 2.3.1.47). Catalysed by 8-amino-7-oxononanoate synthase: bioF.
Step 3: 8-Amino-7-oxononanoate => 7,8-Diaminononanoate. S-Adenosyl-L-methionine + 8-Amino-7-oxononanoate <=> S-Adenosyl-4-methylthio-2-oxobutanoate + 7,8-Diaminononanoate (R03231, EC 2.6.1.62). Catalysed by adenosylmethionine---8-amino-7-oxononanoate aminotransferase: CUC49_03660.
Step 4: 7,8-Diaminononanoate => Dethiobiotin. ATP + 7,8-Diaminononanoate + CO2 <=> ADP + Orthophosphate + Dethiobiotin (R03182, EC 6.3.3.3). Catalysed by dethiobiotin synthetase: bioD (CUC49_03680), CUC49_07560.
Step 5: Dethiobiotin => Biotin. Dethiobiotin + Sulfur donor + 2 S-Adenosyl-L-methionine + 2 e- + 2 H+ <=> Biotin + 2 L-Methionine + 2 5'-Deoxyadenosine (R01078, EC 2.8.1.6). Catalysed by biotin synthase: CUC49_03665.

[Further reactions]
8-Amino-7-(carboxyamino)nonanoate => Dethiobiotin. 8-Amino-7-(carboxyamino)nonanoate + ATP <=> Dethiobiotin + ADP + Orthophosphate (R12934, EC 6.3.3.3). Catalysed by dethiobiotin synthetase: bioD, CUC49_07560.
Biotin => Biotinyl-5'-AMP. ATP + Biotin <=> Diphosphate + Biotinyl-5'-AMP (R01074, EC 6.3.4.15). Catalysed by BirA family transcriptional regulator, biotin operon repressor / biotin---[acetyl-CoA-carboxylase] ligase: CUC49_20490.
Biotinyl-5'-AMP => Holo-[carboxylase]. Biotinyl-5'-AMP + Apo-[carboxylase] <=> AMP + Holo-[carboxylase] (R05145, EC 6.3.4.15). Catalysed by BirA family transcriptional regulator, biotin operon repressor / biotin---[acetyl-CoA-carboxylase] ligase: CUC49_20490.
Biotin sulfoxide => Biotin. Biotin sulfoxide + NADPH + H+ <=> Biotin + NADP+ + H2O (R10127, EC 1.-.-.-). Catalysed by biotin/methionine sulfoxide reductase: CUC49_18310.

[Modules complete in this genome]
Biotin biosynthesis, pimeloyl-ACP/CoA => biotin (M00123)
Pimeloyl-ACP biosynthesis, BioC-BioH pathway, malonyl-ACP => pimeloyl-ACP (M00572)
